EMBL GEMs Jeotgalicoccus psychrophilus DSM 19085: Methylglyoxal Metabolism
Organism: Jeotgalicoccus psychrophilus DSM 19085
5 reactions and 7 genes.
The model file names no subsystems; reactions are grouped by the subsystem or pathway that their identifiers have in BiGG, VMH, KEGG or MetaCyc, so a group may be only a fragment of its pathway.

1. Methylglyoxal synthase, EC 4.2.3.3
   Dihydroxyacetone phosphate -> Methylglyoxal + Phosphate  (cytosol)
   Genes: WP_026858684.1 (can also be spontaneous)

2. Aldose reductase (methylglyoxal), EC 1.1.1.-
   H+ + Methylglyoxal + NADPH -> Acetol + NADP+  (cytosol)
   Genes: WP_026859163.1

3. D-Lactaldehyde:NAD+ 1-oxidoreductase, EC 1.1.1.79
   H+ + Methylglyoxal + NADH -> D-Lactaldehyde + NAD+  (cytosol)
   Genes: WP_026858920.1

4. Lactoylglutathione lyase, EC 4.4.1.5
   Reduced glutathione + Methylglyoxal -> (R)-S-Lactoylglutathione  (cytosol)
   Genes: WP_026859074.1 or WP_026859205.1

5. Hydroxyacylglutathione hydrolase, EC 3.1.2.6
   H2O + (R)-S-Lactoylglutathione -> Reduced glutathione + H+ + D-Lactate  (cytosol)
   Genes: WP_026858145.1 or WP_026858972.1

Genes: WP_026859163.1, WP_026858145.1, WP_026858972.1, WP_026858920.1, WP_026859074.1, WP_026859205.1, WP_026858684.1